Organism: Streptomyces zagrosensis. Proteins placed by automatic annotation (unreviewed entries).

Other members. Genes: lspA (FHS42_000512, A0A7W9UXA1)

Pathway: lipoprotein biosynthesis (signal peptide cleavage) (protein modification) in Streptomyces zagrosensis.
